One subsystem of EMBL GEMs Salinivibrio costicola subsp costicola ATCC 33508 LMG 11651, a genome-scale metabolic model of Salinivibrio costicola subsp costicola ATCC 33508 LMG 11651: 14 reactions and 9 genes.
The model file names no subsystems; reactions are grouped by the subsystem or pathway that their identifiers have in BiGG, VMH, KEGG or MetaCyc, so a group may be only a fragment of its pathway.

1. Acetolactate synthase, EC 2.2.1.6
   H+ + 2 Pyruvate → (S)-2-Acetolactate + CO2  (cytosol)
   Genes: WP_021023957.1 or (WP_021023377.1 and WP_025744404.1)

2. Ketol-acid reductoisomerase (2,3-dihydroxy-3-methylbutanoate), EC 1.1.1.86
   (R)-2,3-Dihydroxy-3-methylbutanoate + NADP+ ⇌ (S)-2-Acetolactate + H+ + NADPH  (cytosol)
   Genes: WP_021022178.1

3. Dihydroxy-acid dehydratase (2,3-dihydroxy-3-methylbutanoate), EC 4.2.1.9
   (R)-2,3-Dihydroxy-3-methylbutanoate → 3-Methyl-2-oxobutanoate + H2O  (cytosol)
   Genes: WP_021023552.1

4. 2-isopropylmalate synthase, EC 2.3.3.13
   3-Methyl-2-oxobutanoate + Acetyl-CoA + H2O → 3-Carboxy-3-hydroxy-4-methylpentanoate + CoA + H+  (cytosol)
   Genes: WP_021023371.1

5. 2-isopropylmalate hydratase, EC 4.2.1.33
   2-Isopropylmaleate + H2O ⇌ 3-Carboxy-3-hydroxy-4-methylpentanoate  (cytosol)

6. Isoleucine transaminase, EC 2.6.1.42
   2-Oxoglutarate + L-Isoleucine ⇌ (S)-3-Methyl-2-oxopentanoate + L-Glutamate  (cytosol)

7. Leucine transaminase, EC 2.6.1.67
   2-Oxoglutarate + L-Leucine ⇌ 4-Methyl-2-oxopentanoate + L-Glutamate  (cytosol)

8. 3-isopropylmalate dehydrogenase, EC 1.1.1.85
   3-Carboxy-2-hydroxy-4-methylpentanoate + NAD+ → 3-Carboxy-4-methyl-2-oxopentanoate + H+ + NADH  (cytosol)
   Genes: WP_021023370.1

9. 2-Oxo-4-methyl-3-carboxypentanoate decarboxylation, EC 1.1.1.85
   3-Carboxy-4-methyl-2-oxopentanoate + H+ → 4-Methyl-2-oxopentanoate + CO2  (cytosol)
   Genes: WP_021023370.1 (can also be spontaneous)

10. 3-isopropylmalate dehydratase, EC 4.2.1.33
   3-Carboxy-2-hydroxy-4-methylpentanoate ⇌ 2-Isopropylmaleate + H2O  (cytosol)

11. L-threonine deaminase, EC 4.3.1.19
   L-Threonine → 2-Oxobutanoate + Ammonium  (cytosol)
   Genes: WP_021022739.1 or WP_021022955.1

12. 2-aceto-2-hydroxybutanoate synthase, EC 2.2.1.6
   2-Oxobutanoate + H+ + Pyruvate → (S)-2-Aceto-2-hydroxybutanoate + CO2  (cytosol)
   Genes: WP_021023957.1 or (WP_021023377.1 and WP_025744404.1)

13. Ketol-acid reductoisomerase (2-Acetolactate), EC 1.1.1.86
   (S)-2-Aceto-2-hydroxybutanoate + H+ + NADPH ⇌ (R)-2,3-Dihydroxy-3-methylpentanoate + NADP+  (cytosol)
   Genes: WP_021022178.1

14. Dihydroxy-acid dehydratase (2,3-dihydroxy-3-methylpentanoate), EC 4.2.1.9
   (R)-2,3-Dihydroxy-3-methylpentanoate → (S)-3-Methyl-2-oxopentanoate + H2O  (cytosol)
   Genes: WP_021023552.1

Genes: WP_021023957.1, WP_021023377.1, WP_025744404.1, WP_021023552.1, WP_021023370.1, WP_021023371.1, WP_021022178.1, WP_021022739.1, WP_021022955.1

Subsystem: Valine, leucine, and isoleucine metabolism